Organism: Secundilactobacillus silagincola. Proteins placed by automatic annotation (unreviewed entries).

Sub-pathway: S-adenosyl-L-methionine from L-methionine
Step 1 of 1: methionine adenosyltransferase (EC 2.5.1.6). Genes: metK (IWT5_02201, A0A1Z5J551)
  L-methionine + ATP + H2O = S-adenosyl-L-methionine + phosphate + diphosphate [RHEA:21080]

Pathway: S-adenosyl-L-methionine biosynthesis (amino-acid biosynthesis) in Secundilactobacillus silagincola.
